Organism: Brachypodium stacei
Source: PlantRegMap
Method: promoter scan with the factor's binding motif, no further support

Genes with the motif in their promoter (287):
Brast07G110000, Brast10G074700, Brast07G015500, Brast01G067500, Brast03G040600, Brast06G083000, Brast06G186300, Brast07G145900, Brast03G307700, Brast01G161700, Brast07G171400, Brast01G162800, Brast04G132800, Brast07G002600, Brast05G246000, Brast10G037600, Brast07G214900, Brast08G151300, Brast05G254800, Brast07G010200, Brast06G189800, Brast03G272000, Brast06G245800, Brast08G089700, Brast01G209300,
Brast06G142700, Brast09G147400, Brast06G179200, Brast02G035500, Brast08G001100, Brast06G017600, Brast07G060000, Brast10G077000, Brast09G187500, Brast02G043800, Brast06G071300, Brast03G270600, Brast03G108500, Brast02G339600, Brast02G359200, Brast06G206300, Brast03G206300, Brast01G040900, Brast04G016300, Brast09G111500, Brast03G096700, Brast08G242400, Brast03G171400, Brast06G247000, Brast02G327400,
Brast03G233300, Brast07G031200, Brast09G020400, Brast10G164300, Brast07G183600, Brast06G224700, Brast02G112000, Brast01G351500, Brast04G323800, Brast02G382900, Brast05G283700, Brast09G071900, Brast08G204100, Brast06G177900, Brast01G205700, Brast09G110700, Brast01G157500, Brast07G027800, Brast02G284200, Brast06G175900, Brast01G075100, Brast09G198300, Brast02G321300, Brast08G048400, Brast09G065600,
Brast10G077100, Brast07G226900, Brast07G000700, Brast03G190900, Brast05G121700, Brast01G332200, Brast05G237500, Brast09G092400, Brast02G033600, Brast02G148300, Brast06G118400, Brast02G229300, Brast02G392700, Brast07G086700, Brast09G011400, Brast04G185900, Brast10G003500, Brast05G156600, Brast06G042100, Brast05G048100, Brast04G235700, Brast03G210900, Brast09G060000, Brast05G084300, Brast03G064700,
Brast02G174000, Brast05G037700, Brast07G120700, Brast02G185600, Brast03G031500, Brast06G200600, Brast06G223300, Brast05G276400, Brast04G300200, Brast02G333300, Brast10G033000, Brast07G171500, Brast03G161300, Brast05G145100, Brast08G207200, Brast02G340900, Brast05G126800, Brast03G113500, Brast04G310000, Brast02G218000, Brast01G196800, Brast04G214200, Brast04G089600, Brast07G200100, Brast05G091100,
Brast06G144600, Brast08G242000, Brast04G140800, Brast09G104100, Brast09G054700, Brast02G346100, Brast08G225800, Brast04G035700, Brast03G164300, Brast09G049500, Brast07G145500, Brast04G168400, Brast01G404000, Brast08G034700, Brast03G007700, Brast05G002200, Brast06G241100, Brast02G308200, Brast09G172200, Brast01G130800, Brast06G237700, Brast10G008200, Brast06G146100, Brast10G194600, Brast07G239400,
Brast02G308900, Brast07G093000, Brast03G039900, Brast03G170600, Brast01G385700, Brast02G017900, Brast07G118400, Brast03G223000, Brast10G095500, Brast06G101300, Brast05G261100, Brast02G012900, Brast09G038200, Brast05G121800, Brast03G045500, Brast04G174700, Brast10G003900, Brast08G106500, Brast02G173700, Brast06G196800, Brast05G112900, Brast06G225100, Brast03G212000, Brast10G138200, Brast09G011500,
Brast10G035100, Brast03G184100, Brast08G108900, Brast01G346500, Brast04G039500, Brast06G101600, Brast04G140900, Brast09G121500, Brast01G188500, Brast09G104200, Brast05G257400, Brast01G331000, Brast09G079500, Brast08G087900, Brast02G072500, Brast02G348500, Brast08G092200, Brast01G257000, Brast01G246500, Brast05G011500, Brast10G094100, Brast02G154900, Brast04G169700, Brast05G151300, Brast04G138500,
Brast10G028100, Brast05G296800, Brast07G131600, Brast04G223000, Brast04G281500, Brast07G060500, Brast09G018700, Brast07G151700, Brast04G022400, Brast01G246400, Brast04G329100, Brast02G217200, Brast03G119600, Brast04G072400, Brast03G277600, Brast02G245700, Brast01G389500, Brast04G075700, Brast02G106800, Brast03G020600, Brast09G221400, Brast03G305400, Brast07G133500, Brast07G046700, Brast02G085800,
Brast03G172400, Brast10G170400, Brast06G066800, Brast09G221500, Brast07G088000, Brast02G021700, Brast05G008000, Brast07G094900, Brast08G064700, Brast06G137500, Brast03G063900, Brast01G385800, Brast09G160500, Brast01G382900, Brast02G057400, Brast07G148300, Brast09G232400, Brast07G059900, Brast07G229300, Brast08G077900, Brast06G206400, Brast01G345500, Brast07G233100, Brast04G241800, Brast02G277500,
Brast04G224800, Brast03G077200, Brast09G085100, Brast09G011800, Brast10G113800, Brast07G027700, Brast05G023200, Brast08G165900, Brast10G136500, Brast05G077500, Brast05G229700, Brast01G351600, Brast06G160200, Brast01G255800, Brast10G027000, Brast04G185400, Brast05G231400, Brast10G033100, Brast04G035600, Brast06G101800, Brast03G307800, Brast03G263200, Brast04G287700, Brast02G346000, Brast04G244500,
Brast09G022600, Brast07G100900, Brast05G256400, Brast05G136000, Brast08G121700, Brast09G051400, Brast04G336300, Brast01G211400, Brast06G055900, Brast06G124000, Brast01G353900, Brast01G278700

Regulon: Brast01G340600 targets
